One subsystem of EMBL GEMs Caloramator mitchellensis VF08, a genome-scale metabolic model of Caloramator mitchellensis VF08: 7 reactions and 5 genes.
The model file names no subsystems; reactions are grouped by the subsystem or pathway that their identifiers have in BiGG, VMH, KEGG or MetaCyc, so a group may be only a fragment of its pathway.

- H2O + 3'-AMP -> Adenosine + Phosphate in the cytosol. 3  nucleotidase  3  AMP (EC 3.1.3.6), encoded by WP_057976731.1.
- H2O + 3'-UMP -> Phosphate + Uridine in the cytosol. 3  nucleotidase  3  UMP (EC 3.1.3.6), encoded by WP_057976731.1.
- H2O + 3'-cmp -> Cytidine + Phosphate in the cytosol. 3  nucleotidase  3  cMP (EC 3.1.3.6), encoded by WP_057976731.1.
- H2O + 3'-GMP -> Guanosine + Phosphate in the cytosol. 3  nucleotidase  guanosine 3  phosphate (EC 3.1.3.6), encoded by WP_057976731.1.
- ATP + Deoxycytidine -> ADP + DCMP + H+ in the cytosol. Deoxycytidine kinase (EC 2.7.1.145, 2.7.1.213, 2.7.1.74), encoded by WP_057977175.1.
- ATP + N2-Formyl-N1-(5-phospho-D-ribosyl)glycinamide + L-Glutamine + H2O -> ADP + 2-(Formamido)-N1-(5-phospho-D-ribosyl)acetamidine + L-Glutamate + 2 H+ + Phosphate in the cytosol. Phosphoribosylformylglycinamidine synthase (EC 6.3.5.3), encoded by WP_057979295.1 and WP_057979297.1 and WP_057979298.1.
- 2 H2O + O2 + Urate -> Allantoin + CO2 + Hydrogen peroxide in the cytosol. Uricase (EC 1.7.3.3), no gene assigned.

Genes: WP_057976731.1, WP_057977175.1, WP_057979295.1, WP_057979297.1, WP_057979298.1

Subsystem: Nucleotides and nucleic acids